One subsystem of EMBL GEMs Pseudoxanthomonas suwonensis 11 1, a genome-scale metabolic model of Pseudoxanthomonas suwonensis 11 1: 3 reactions and 1 gene.
The model file names no subsystems; reactions are grouped by the subsystem or pathway that their identifiers have in BiGG, VMH, KEGG or MetaCyc, so a group may be only a fragment of its pathway.

- ATP + CoA + Hexadecanoate (n-C16:0) -> AMP + Palmitoyl-CoA (n-C16:0CoA) + Diphosphate in the cytosol. Fatty acid  CoA ligase  hexadecanoate (EC 6.2.1.3), encoded by WP_013533817.1.
- ATP + CoA + Hexadecenoate (n-C16:1) -> AMP + Hexadecenoyl-CoA (n-C16:1CoA) + Diphosphate in the cytosol. Fatty acid  CoA ligase  hexadecenoate, encoded by WP_013533817.1.
- ATP + CoA + Octadecenoate (n-C18:1) -> AMP + Octadecenoyl-CoA (n-C18:1CoA) + Diphosphate in the cytosol. Fatty acid  CoA ligase  octadecenoate, encoded by WP_013533817.1.

Subsystem: Fatty acid activation